A KEGG organism pathway
Organism: Bos mutus (wild yak) (Eukaryotes > Animals > Mammals > Artiodactyla)
Derived from the reference map by orthology, which does not show that the pathway is active here.

Interactions and regulation (reference wiring, genes placed by orthology):
* 102268126 [IGH]/102283173 [IGH] activates 102274112 [FCGR2A].
* 102274112 [FCGR2A] indirectly activates RAC1.
* RAC1 activates the complex of WASF1/WASF2/WASF3 + ABI1 + NCKAP1L/NCKAP1 + CYFIP2/CYFIP1 + BRK1.
* SRC activates 102274112 [FCGR2A] by phosphorylation.
* CYTH3 group (CYTH3, CYTH1, CYTH4, CYTH2) activates ARF6.
* ARF6 activates ARF1/102280438 [ARF1_2].
* ARF1/102280438 [ARF1_2] activates the complex of WASF1/WASF2/WASF3 + ABI1 + NCKAP1L/NCKAP1 + CYFIP2/CYFIP1 + BRK1.
* ARHGEF1 activates RHOA and CDC42.
* CDC42 indirectly activates ACTG1/ACTB.
* RHOA indirectly activates ACTG1/ACTB.
* WASF1/WASF2/WASF3 activates ACTR2 group (ACTR2, ACTR3, ACTR3B, ARPC5, ARPC5L, ARPC4, ARPC3, ARPC1A, ARPC1B, ARPC2, 102276325 [ACTR2], 102271472 [ARPC1A_B], 102271553 [ARPC1A_B]).
* ACTR2 group activates ACTG1/ACTB.
* MYO1A group (MYO1A, MYO1G, MYO1F, MYO1H, MYO1C, MYO1D, MYO1B, MYO1E, MYO5B, MYO5A, MYO5C, MYO6, MYO10, MYH11, MYH10, MYH14, MYH9) binds ACTG1/ACTB.
* RAC1 activates WASF2.
* WASF2 activates ACTR2 group.
* F2 activates LPAR1 group (LPAR1, LPAR2, LPAR4, LPAR5, F2R).
* LPAR1 group activates GNA12/GNA13.
* GNA12/GNA13 activates ARHGEF1/ARHGEF11/ARHGEF12.
* ARHGEF1/ARHGEF11/ARHGEF12 activates RHOA.
* RHOA activates ROCK1/ROCK2.
* 1-Acyl-sn-glycerol 3-phosphate activates LPAR1 group.
* NHERF1 activates EZR.
* EZR indirectly activates RHOA.
* TUBAL3 group (TUBAL3, TUBA1B, TUBA8, TUBA4A, 102270959 [TUBA], 102273697 [TUBA], 102281213 [TUBA], 138987704 [TUBA], 138987928 [TUBA], 138991458 [TUBA]) inhibits ARHGEF2.
* ARHGEF2 activates RHOA.
* CDC42 activates WASL.
* WASL activates ACTR2 group.
* TUBB4B group (TUBB4B, TUBB4A, TUBB, TUBB2A, TUBB6, TUBB1, 102277577 [TUBB], 102279506 [TUBB], 102285043 [TUBB], 106701394 [TUBB]) inhibits ARHGEF2.
* IL1B activates IL1R1.
* IL1R1 activates the complex of MYD88 + TIRAP.
* PTPN6/PTPN11/102265847 [PTPN11] inhibits TRAF6.
* TRAF6 activates the complex of TAB1/TAB2/TAB3 + MAP3K7.
* The complex of TAB1/TAB2/TAB3 + MAP3K7 activates the complex of IKBKB + CHUK + IKBKG by phosphorylation.
* The complex of TAB1/TAB2/TAB3 + MAP3K7 indirectly activates MAPK3/MAPK1, MAPK9/MAPK10/MAPK8 and MAPK13 group (MAPK13, MAPK14, MAPK12, MAPK11).
* The complex of IKBKB + CHUK + IKBKG phosphorylates NFKBIA/NFKBIB.
* NFKBIA/NFKBIB dissociates from the complex of RELA + NFKB1.
* The complex of RELA + NFKB1 induces expression of TNF, IL1B, IL6 and CXCL8/138988315 [IL8].
* MAPK9/MAPK10/MAPK8 activates FOS/JUN by phosphorylation.
* FOS/JUN induces expression of TNF, IL1B, IL6 and CXCL8/138988315 [IL8].
* MAPK3/MAPK1 activates FOS/JUN by phosphorylation.
* MAPK13 group activates FOS/JUN by phosphorylation.
* NCK1/NCK2 activates WIPF3/WIPF1/WIPF2.
* WIPF3/WIPF1/WIPF2 activates WASL.
* Lipopolysaccharide activates TLR4.
* TLR4 activates the complex of MYD88 + TIRAP.
* TLR5 activates MYD88.
* MYD88 activates IRAK1/IRAK4.
* IRAK1/IRAK4 activates TRAF6.
* RPS3/102276080 [RP-S3e] activates RELA.
* TNF activates TNFRSF1A.
* TNFRSF1A activates TRADD and the complex of FADD + TRADD.
* TRADD activates TRAF2.
* TRAF2 activates RIPK1.
* RIPK1 activates the complex of TAB1/TAB2/TAB3 + MAP3K7.
* The complex of FADD + TRADD activates CASP8.
* CASP8 activates CASP3 and CASP7.
* GAPDH activates TRAF2.
* FASLG activates FAS.
* FAS activates FADD.
* FADD activates CASP8.
* TMBIM6 inhibits BAK1 and BAX.
* BAX indirectly activates CYCS group (CYCS, 102276866 [CYC], 102277261 [CYC], 102283393 [CYC], 106700494 [CYC]).
* CYCS group activates CASP9.
* CASP9 activates CASP3 and CASP7.
* BAK1 indirectly activates CYCS group.
* ABCF2 indirectly inhibits CASP9.
* NLRP3 activates 102270806 [PYCARD].
* Lipopolysaccharide activates CASP1.

Genes:
* GAPDH (102275759): glyceraldehyde-3-phosphate dehydrogenase [K00134; EC 1.2.1.12]
* F2 (102271164): prothrombin [K01313; EC 3.4.21.5]
* BAX (102279740): apoptosis regulator BAX isoform X1 [K02159]
* CASP3 (102287348): caspase-3 [K02187; EC 3.4.22.56]
* FADD (102271962): FAS-associated death domain protein [K02373]
* NFKB1 (102286969): nuclear factor NF-kappa-B p105 subunit isoform X1 [K02580]
* NFKBIB (102284760): NF-kappa-B inhibitor beta [K02581]
* RIPK1 (102279783): receptor-interacting serine/threonine-protein kinase 1 [K02861; EC 2.7.11.1]
* 102276080: small subunit ribosomal protein S3e [K02985]
* RPS3 (102284442): small subunit ribosomal protein S3e [K02985]
* TNF (102277911): tumor necrosis factor isoform X1 [K03156]
* TNFRSF1A (102285873): tumor necrosis factor receptor superfamily member 1A [K03158]
* TRADD (102273045): tumor necrosis factor receptor type 1-associated DEATH domain protein [K03171]
* TRAF2 (102275265): TNF receptor-associated factor 2 [K03173; EC 2.3.2.27]
* TRAF6 (102285891): TNF receptor-associated factor 6 [K03175; EC 2.3.2.27]
* F2R (102272347): proteinase-activated receptor 1 [K03914]
* LPAR4 (102277938): lysophosphatidic acid receptor 4 [K04275]
* LPAR1 (102273019): lysophosphatidic acid receptor 1 [K04289]
* LPAR2 (102268794): lysophosphatidic acid receptor 2 [K04291]
* GNA12 (102265273): guanine nucleotide-binding protein subunit alpha-12 isoform X1 [K04346]
* MAPK3 (102272368): mitogen-activated protein kinase 3 [K04371; EC 2.7.11.24]
* MAPK1 (102284931): mitogen-activated protein kinase 1 [K04371; EC 2.7.11.24]
* FOS (102275053): protein c-Fos [K04379]
* IL1R1 (102271047): interleukin-1 receptor type 1 [K04386]
* FASLG (102281889): tumor necrosis factor ligand superfamily member 6 [K04389]
* FAS (102273906): tumor necrosis factor receptor superfamily member 6 isoform X1 [K04390]
* RAC1 (102273253): ras-related C3 botulinum toxin substrate 1 isoform X1 [K04392]
* CDC42 (102266310): cell division control protein 42 homolog [K04393]
* CASP1 (102272500): caspase 1 [K04394; EC 3.4.22.57, 3.4.22.64]
* CASP7 (102271384): caspase-7 [K04397; EC 3.4.22.60]
* CASP8 (102272602): caspase-8 [K04398; EC 3.4.22.61]
* CASP9 (102268660): caspase-9 isoform X1 [K04399; EC 3.4.22.62]
* TAB1 (102266863): TGF-beta-activated kinase 1 and MAP3K7-binding protein 1 isoform X1 [K04403]
* TAB2 (102278516): TGF-beta-activated kinase 1 and MAP3K7-binding protein 2 isoform X1 [K04404]
* PAK1 (102285596): serine/threonine-protein kinase PAK 1 [K04409; EC 2.7.11.1]
* PAK2 (102282641): serine/threonine-protein kinase PAK 2 [K04410; EC 2.7.11.1]
* MAP3K7 (102264816): mitogen-activated protein kinase kinase kinase 7 isoform X1 [K04427; EC 2.7.11.25]
* MAPK9 (102266960): mitogen-activated protein kinase 9 isoform X1 [K04440; EC 2.7.11.24]
* MAPK10 (102272421): mitogen-activated protein kinase 10 [K04440; EC 2.7.11.24]
* MAPK8 (102277976): mitogen-activated protein kinase 8 isoform X1 [K04440; EC 2.7.11.24]
* MAPK13 (102271030): mitogen-activated protein kinase 13 isoform X1 [K04441; EC 2.7.11.24]
* MAPK14 (102271320): mitogen-activated protein kinase 14 isoform X1 [K04441; EC 2.7.11.24]
* MAPK12 (102285848): LOW QUALITY PROTEIN: mitogen-activated protein kinase 12 [K04441; EC 2.7.11.24]
* MAPK11 (106701244): mitogen-activated protein kinase 11 isoform X1 [K04441; EC 2.7.11.24]
* JUN (102267895): transcription factor Jun [K04448]
* CHUK (102281886): inhibitor of nuclear factor kappa-B kinase subunit alpha isoform X1 [K04467; EC 2.7.11.10]
* RHOA (102280554): transforming protein RhoA [K04513]
* ROCK1 (102284712): Rho associated coiled-coil containing protein kinase 1 [K04514; EC 2.7.11.39]
* IL1B (102282890): interleukin-1 beta [K04519]
* GNA13 (102275435): G protein subunit alpha 13 [K04639]
* TNFSF10 (102287110): tumor necrosis factor ligand superfamily member 10 isoform X1 [K04721]
* MYD88 (102279944): myeloid differentiation primary response protein MyD88 isoform X1 [K04729]
* IRAK1 (102277837): interleukin-1 receptor-associated kinase 1 isoform X1 [K04730; EC 2.7.11.1]
* IRAK4 (102284148): interleukin-1 receptor-associated kinase 4 isoform X1 [K04733; EC 2.7.11.1]
* NFKBIA (102275402): NF-kappa-B inhibitor alpha [K04734]
* RELA (102268417): transcription factor p65 [K04735]
* TIRAP (102278504): toll/interleukin-1 receptor domain-containing adapter protein [K05403]
* IL6 (102287919): interleukin-6 [K05405]
* IL18 (102281355): interleukin 18 [K05482]
* BAIAP2 (102286151): BAI1 associated protein 2 [K05627]
* ACTG1 (102285564): actin, cytoplasmic 2 [K05692]
* ACTB (102286048): LOW QUALITY PROTEIN: actin, cytoplasmic 1 [K05692]
* PTPN6 (102283821): tyrosine-protein phosphatase non-receptor type 6 isoform X1 [K05697; EC 3.1.3.48]
* TJP1 (102277556): tight junction protein 1 [K05701]
* FYN (102284015): FYN proto-oncogene, Src family tyrosine kinase [K05703; EC 2.7.10.2]
* SRC (102284506): proto-oncogene tyrosine-protein kinase Src [K05704; EC 2.7.10.2]
* ITGB1 (102273972): integrin beta-1 isoform X2 [K05719]
* PAK3 (102274792): serine/threonine-protein kinase PAK 3 [K05733; EC 2.7.11.1]
* WASF2 (102277401): WAS protein family member 2 [K05748]
* CYFIP2 (102269972): cytoplasmic FMR1-interacting protein 2 [K05749]
* CYFIP1 (102273482): cytoplasmic FMR1-interacting protein 1 isoform X1 [K05749]
* NCKAP1L (102268906): NCK-associated protein 1 [K05750]
* NCKAP1 (102270185): NCK-associated protein 1 [K05750]
* BRK1 (102265191): chromosome 3 open reading frame 10 [K05752]
* WASF1 (102264451): WAS protein family member 1 [K05753]
* ARPC5 (102270182): actin related protein 2/3 complex subunit 5 [K05754]
* ARPC5L (102285331): actin related protein 2/3 complex subunit 5 like [K05754]
* ARPC4 (102267918): actin related protein 2/3 complex subunit 4 [K05755]
* ARPC3 (102280319): actin related protein 2/3 complex subunit 3 [K05756]
* 102271472: actin-related protein 2/3 complex subunit 1B-like [K05757]
* 102271553: actin-related protein 2/3 complex subunit 1A-like [K05757]
* ARPC1A (102279729): actin related protein 2/3 complex, subunit 1A/1B [K05757]
* ARPC1B (102280009): actin related protein 2/3 complex subunit 1B [K05757]
* ARPC2 (102270071): actin related protein 2/3 complex subunit 2 [K05758]
* WASF3 (102277617): WAS protein family member 3 [K06083]
* CLDN2 (102264384): claudin 2 [K06087]
* CLDN20 (102264459): claudin 20 [K06087]
* CLDN3 (102264469): claudin 3 [K06087]
* CLDN4 (102264749): claudin 4 [K06087]
* CLDN24 (102267056): putative claudin-24 [K06087]
* CLDN22 (102267326): claudin-22 [K06087]
* CLDN11 (102269142): claudin 11 [K06087]
* CLDN34 (102271512): claudin 34 [K06087]
* CLDN5 (102271740): claudin 5 [K06087]
* CLDN7 (102272429): claudin 7 [K06087]
* CLDN18 (102273492): claudin 18 [K06087]
* CLDN12 (102274827): claudin 12 [K06087]
* CLDN8 (102275816): claudin 8 [K06087]
* CLDN23 (102275941): claudin 23 [K06087]
* CLDN17 (102276094): claudin 17 [K06087]
* CLDN15 (102277193): claudin 15 [K06087]
* CLDN10 (102277558): claudin 10 [K06087]
* CLDN14 (102278131): claudin 14 [K06087]
* CLDN19 (102280883): claudin 19 [K06087]
* 102284308: putative claudin-24 [K06087]
* CLDN1 (102285072): claudin 1 [K06087]
* CLDN16 (102285346): claudin 16 [K06087]
* CLDN9 (102285861): claudin 9 [K06087]
* CLDN6 (102286139): claudin 6 [K06087]
* CLDN25 (102286245): claudin 25 [K06087]
* OCLN (102285971): occludin [K06088]
* CTTN (102266989): cortactin [K06106]
* HCLS1 (102286661): hematopoietic cell-specific Lyn substrate 1 [K06106]
* ABCF2 (102264628): ATP-binding cassette, subfamily F, member 2 [K06185]
* 102274112: low affinity immunoglobulin gamma Fc region receptor II [K06472]
* ABL1 (102266301): tyrosine-protein kinase ABL1 isoform X1 [K06619; EC 2.7.10.2]
* 102268126: tyrosine-protein phosphatase non-receptor type substrate 1 [K06856]
* 102283173: Ig heavy chain V region PJ14 [K06856]
* IKBKB (102281443): inhibitor of nuclear factor kappa-B kinase subunit beta [K07209; EC 2.7.11.10]
* IKBKG (102287968): NF-kappa-B essential modulator isoform X1 [K07210]
* 102265847: tyrosine-protein phosphatase non-receptor type 11 [K07293; EC 3.1.3.48]
* PTPN11 (102276389): tyrosine-protein phosphatase non-receptor type 11 isoform X3 [K07293; EC 3.1.3.48]
* NCK1 (102279803): SH2/SH3 adapter protein NCK1 isoform X1 [K07365]
* TUBAL3 (102269928): tubulin alpha chain-like 3 [K07374]
* TUBA1B (102270684): tubulin alpha-1B chain [K07374]
* 102270959: tubulin alpha-1C chain [K07374]
* 102273697: uncharacterized LOC102273697 [K07374]
* TUBA8 (102280120): tubulin alpha-8 chain [K07374]
* TUBA4A (102280742): tubulin alpha 4a [K07374]
* 102281213: tubulin alpha-1D chain [K07374]
* 138987704: tubulin alpha-1A chain-like [K07374]
* 138987928: tubulin alpha-1A chain [K07374]
* 138991458: tubulin alpha-3 chain [K07374]
* TUBB4B (102269975): tubulin beta 4B class IVb [K07375]
* TUBB4A (102277135): tubulin beta 4A class IVa [K07375]
* 102277577: uncharacterized LOC102277577 [K07375]
* TUBB (102278004): tubulin beta class I [K07375]
* 102279506: tubulin beta [K07375]
* TUBB2A (102281195): tubulin beta-2B chain [K07375]
* TUBB6 (102283188): tubulin beta 6 class V [K07375]
* 102285043: tubulin beta chain [K07375]
* TUBB1 (102287404): tubulin beta 1 class VI [K07375]
* 106701394: tubulin beta-4B chain-like [K07375]
* ARHGEF12 (102277776): Rho guanine nucleotide exchange factor 12 [K07532]
* RAB1A (102267685): RAB1A, member RAS oncogene family [K07874]
* ARF1 (102275887): ADP ribosylation factor 1 [K07937]
* 102280438: ADP-ribosylation factor 2 [K07937]
* ARF6 (102278790): ADP ribosylation factor 6 [K07941]
* EZR (102275240): ezrin [K08007]
* LPAR5 (102276877): lysophosphatidic acid receptor 5 [K08390]
* 102276866: cytochrome c [K08738]
* 102277261: cytochrome c [K08738]
* CYCS (102277620): cytochrome c [K08738]
* 102283393: cytochrome c [K08738]
* 106700494: cytochrome c [K08738]
* CXCL8 (102268124): interleukin-8 [K10030]
* 138988315: C-X-C motif chemokine 15-like [K10030]
* TLR4 (102288174): LOW QUALITY PROTEIN: toll-like receptor 4 [K10160]
* TLR5 (102272402): toll-like receptor 5 isoform X1 [K10168]
* MYH11 (102264614): myosin-11 [K10352]
* MYH10 (102280825): myosin heavy chain 10 [K10352]
* MYH14 (102283624): myosin heavy chain 14 [K10352]
* MYH9 (102284926): myosin heavy chain 9 [K10352]
* MYO1A (102264782): myosin IA [K10356]
* MYO1G (102266076): myosin IG [K10356]
* MYO1F (102272819): myosin IF [K10356]
* MYO1H (102277464): myosin IH [K10356]
* MYO1C (102279125): myosin IC [K10356]
* MYO1D (102284237): myosin ID [K10356]
* MYO1B (102284440): myosin IB [K10356]
* MYO1E (102286253): myosin IE [K10356]
* MYO5B (102270427): myosin VB [K10357]
* MYO5A (102285406): myosin VA [K10357]
* MYO5C (102285696): unconventional myosin-Vc [K10357]
* MYO6 (102283108): unconventional myosin-VI [K10358]
* NUCLEOLIN (102268098): nucleolin [K11294]
* ARHGEF1 (102271873): Rho guanine nucleotide exchange factor 1 [K12330]
* ARHGEF11 (102265611): Rho guanine nucleotide exchange factor 11 [K12331]
* MYO10 (102272380): myosin X [K12559]
* ARHGEF2 (102278165): Rho/Rac guanine nucleotide exchange factor 2 [K12791]
* TAB3 (102265057): TGF-beta-activated kinase 1 and MAP3K7-binding protein 3 isoform X1 [K12793]
* 102270806: apoptosis-associated speck-like protein containing a CARD [K12799]
* NLRP3 (102286926): NLR family pyrin domain containing 3 [K12800]
* GTF2H2 (102285488): general transcription factor IIH subunit 2 [K12807]
* NHERF1 (102272422): SLC9A3 regulator 1 [K13365]
* SEC24B (102264579): protein transport protein Sec24B isoform X1 [K14007]
* SEC24C (102278817): protein transport protein Sec24C isoform X1 [K14007]
* SEC24D (102287436): protein transport protein Sec24D isoform X1 [K14007]
* SEC24A (102288160): protein transport protein Sec24A isoform X1 [K14007]
* BAK1 (102266544): bcl-2 homologous antagonist/killer [K14021]
* ACTR2 (102268534): ARP2 actin related protein 2 homolog [K17260]
* 102276325: actin-related protein 2-like [K17260]
* ROCK2 (102267122): Rho associated coiled-coil containing protein kinase 2 [K17388; EC 2.7.11.39]
* CYTH3 (102267618): cytohesin 3 [K18441]
* CYTH1 (102274161): cytohesin 1 [K18441]
* CYTH4 (102277059): cytohesin 4 [K18441]
* CYTH2 (102285252): cytohesin 2 [K18441]
* ACTR3 (102266000): ARP3 actin related protein 3 homolog [K18584]
* ACTR3B (102266699): ARP3 actin related protein 3 homolog B [K18584]
* WIPF3 (102269573): WAS/WASL interacting protein family member 3 [K19475]
* WIPF1 (102270242): WAS/WASL interacting protein family member 1 [K19475]
* WIPF2 (102274195): WAS/WASL interacting protein family member 2 [K19475]
* NCK2 (102279804): cytoplasmic protein NCK2 isoform X1 [K19862]
* BAIAP2L1 (102270126): BAI1 associated protein 2 like 1 [K20127]
* TMED10 (102274592): transmembrane p24 trafficking protein 10 [K20352]
* TMBIM6 (102273900): Bax inhibitor 1 [K21889]
* WASL (102284135): Wiskott-Aldrich syndrome like [K23612]
* ABI1 (102280442): abl interactor 1 [K23649]

The pathway described above: Pathogenic Escherichia coli infection - Bos mutus (wild yak)
KEGG pathway bom05130
Class: Human Diseases > Infectious disease: bacterial

Enteropathogenic E. coli (EPEC) and enterohemorrhagic E. coli (EHEC) are closely related pathogenic strains of Escherichia coli. The hallmark of EPEC/EHEC infections is induction of attaching and effacing (A/E) lesions that damage intestinal epithelial cells. The capacity to form A/E lesions is encoded mainly by the locus of enterocyte effacement (LEE) pathogenicity island. Tir, Map, EspF, EspG are known LEE-encoded effector proteins secreted via the type III secretion system, which is also LEE-encoded, into the host cell. EPEC and EHEC Tir's link the extracellular bacterium to the cell cytoskeleton. Map and EspF are involved in mitochondrion membrane permeabilization. EspG interacts with tubulins and stimulates microtubule destabilization. LEE-encoded adhesin or intimin (Eae) is exported via the general secretory pathway to the periplasm, where it is inserted into the outer membrane. In addition to Tir, two potential host cell-carried intimin receptors, beta1 integrin (ITGB1) and nucleolin (NCL), have so far been identified. The distinguishing feature of EHEC is the elaboration of Shiga-like toxin (Stx). Stx cleaves ribosomal RNA, thereby disrupting protein synthesis and killing the intoxicated epithelial or endothelial cells.
